Organism: Homo sapiens
Evidence: text mining, prediction, high-throughput screens or automatic expansion of pathway diagrams; not curated as such by hand

Text-mined or predicted regulation:
MYC (Myc proto-oncogene protein) induces transcription of [this gene product] [ExTRI; PMID 18806825, 20454512]
MAX (Protein max) induces transcription of [this gene product] [ExTRI; PMID 18806825]
NFKB1 complex induces transcription of [this gene product] [ExTRI; PMID 19966855]
NFKB1+NFKB2 complex induces transcription of [this gene product] [ExTRI; PMID 19966855]
NFKB1+REL complex induces transcription of [this gene product] [ExTRI; PMID 19966855]
NFKB1+RELA complex induces transcription of [this gene product] [ExTRI; PMID 19966855]
NFKB1+RELB complex induces transcription of [this gene product] [ExTRI; PMID 19966855]
NFKB2 complex induces transcription of [this gene product] [ExTRI; PMID 19966855]
NFKB2+REL complex induces transcription of [this gene product] [ExTRI; PMID 19966855]
NFKB2+RELA complex induces transcription of [this gene product] [ExTRI; PMID 19966855]
NFKB2+RELB complex induces transcription of [this gene product] [ExTRI; PMID 19966855]
REL complex induces transcription of [this gene product] [ExTRI; PMID 19966855]
RELA complex induces transcription of [this gene product] [ExTRI; PMID 19966855]
RELA+RELB complex induces transcription of [this gene product] [ExTRI; PMID 19966855]
RELB complex induces transcription of [this gene product] [ExTRI; PMID 19966855]
REL+RELA complex induces transcription of [this gene product] [ExTRI; PMID 19966855]
REL+RELB complex induces transcription of [this gene product] [ExTRI; PMID 19966855]
Transcription factors without a cited paper, each regulates transcription of [this gene product]: CTCF [PAZAR, DoRothEA confidence D]

Intercellular roles and location: intracellular

Target: TCEAL7
Identifier: Q9BRU2
Protein name: Transcription elongation factor A protein-like 7